Glycogen biosynthesis in Oxynema aestuarii AP17

Class: Glycan biosynthesis. Proteins placed by automatic annotation (unreviewed entries).

Member: glucose-1-phosphate adenylyltransferase (EC 2.7.7.27). Genes: glgC (HCG48_09480, A0A6H1TW05)
  alpha-D-glucose 1-phosphate + ATP + H(+) = ADP-alpha-D-glucose + diphosphate [RHEA:12120]
Member: starch synthase (EC 2.4.1.21). Genes: glgA (HCG48_20595, A0A6H1U216), glgA (HCG48_14955, A0A6H1U272)
  [(1->4)-alpha-D-glucosyl](n) + ADP-alpha-D-glucose = [(1->4)-alpha-D-glucosyl](n+1) + ADP + H(+) [RHEA:18189]
Other members. Genes: glgB (HCG48_22190, A0A6H1U3G8)
